Organism: Austrofundulus limnaeus. Proteins placed by automatic annotation (unreviewed entries).

Sub-pathway: IMP from AMP
Step 1 of 1: AMP deaminase (EC 3.5.4.6). Genes: ampd1 (A0A2I4BDG8), ampd2b (A0A2I4C6J0), ampd3b (A0A2I4CLF3), LOC106532017 (A0A2I4CTY3)
  AMP + H2O + H(+) = IMP + NH4(+) [RHEA:14777]

Sub-pathway: IMP from hypoxanthine
Step 1 of 1: hypoxanthine phosphoribosyltransferase (EC 2.4.2.8). Genes: prtfdc1a (A0A2I4AZC7), prtfdc1b (A0A2I4D2M6)
  IMP + diphosphate = hypoxanthine + 5-phospho-alpha-D-ribose 1-diphosphate [RHEA:17973]
Step 1 of 1: hypoxanthine phosphoribosyltransferase (EC 2.4.2.8). Genes: hprt1l (A0A2I4BJ27), hprt1 (A0A2I4CHX0)
  IMP + diphosphate = hypoxanthine + 5-phospho-alpha-D-ribose 1-diphosphate [RHEA:17973]
  GMP + diphosphate = guanine + 5-phospho-alpha-D-ribose 1-diphosphate [RHEA:25424]

Pathway: IMP biosynthesis via salvage pathway (purine metabolism) in Austrofundulus limnaeus.
